Organism: Elsinoe ampelina. Proteins placed by automatic annotation (unreviewed entries).

Member: deoxyhypusine monooxygenase (EC 1.14.99.29). Genes: LIA1 (BDZ85DRAFT_189368, A0A6A6GRX6)
  [eIF5A protein]-deoxyhypusine + AH2 + O2 = [eIF5A protein]-hypusine + A + H2O [RHEA:14101]

Pathway: eIF5A hypusination (protein modification) in Elsinoe ampelina.
